Organism: Chondrus crispus
Source: MapMan bin assignment (Mercator4 X4, Ensembl Plants 39)

Component (1):
- CHC_T00003230001 (hypothetical protein)

Large component (1):
CHC_T00002791001

MapMan bin: Protein degradation > peptide tagging > Small-Ubiquitin-like-Modifier (SUMO)-anchor modification (sumoylation) > SUMO activating E1 complex
Identifier: 19.4.2.3
Parent bin: Protein degradation > peptide tagging > Small-Ubiquitin-like-Modifier (SUMO)-anchor modification (sumoylation)
Child terms with annotated genes: Protein degradation > peptide tagging > Small-Ubiquitin-like-Modifier (SUMO)-anchor modification (sumoylation) > SUMO activating E1 complex > small component (SAE1) (1); Protein degradation > peptide tagging > Small-Ubiquitin-like-Modifier (SUMO)-anchor modification (sumoylation) > SUMO activating E1 complex > large component (SAE2) (1)
